16bestgem Pylaiella littoralis: spermine and spermidine degradation II
Organism: Pylaiella littoralis
5 reactions and 1 gene.

1. Spermidine:(acceptor) oxidoreductase (RXN-10747)
   spermidine + dioxygen + H2O -> propane-1,3-diamine + 4-aminobutanal + hydrogen peroxide  (cytosol)
   Genes: P_littoralis_Contig17_83_3

2. rxn05118 (RXN-6423)
   4-aminobutanal <-> 1-pyrroline + H2O  (cytosol)

3. RXN-6421
   dioxygen + H2O + spermine -> N-(3-aminopropyl)-4-aminobutanal + propane-1,3-diamine + hydrogen peroxide  (cytosol)
   Genes: P_littoralis_Contig17_83_3

4. RXN-6424
   N-(3-aminopropyl)-4-aminobutanal -> 1-(3-aminopropyl)-pyrrolinium + H2O  (cytosol)

5. RXN-6425
   1-(3-aminopropyl)-pyrrolinium -> H+ + 1,5-diazabicyclononane  (cytosol)